Propanoyl-CoA degradation in Azoarcus indigens

Class: Metabolic intermediate metabolism. Proteins placed by automatic annotation (unreviewed entries).

Sub-pathway: succinyl-CoA from propanoyl-CoA
Step 1 of 3: propionyl-CoA carboxylase (EC 6.4.1.3). Genes: C7389_106145 (A0A4R6E3P2)
  propanoyl-CoA + hydrogencarbonate + ATP = (S)-methylmalonyl-CoA + ADP + phosphate + H(+) [RHEA:23720]
